One subsystem of Gut microbiome atlas model msp_0790, a genome-scale metabolic model of unclassified Clostridiales 4 (metagenomic species pangenome msp_0790): 5 reactions.
The model file names no subsystems; reactions are grouped by the subsystem or pathway that their identifiers have in BiGG, VMH, KEGG or MetaCyc, so a group may be only a fragment of its pathway.

1. ATP:pyridoxal 5'-phosphotransferase, EC 2.7.1.35
   ATP + Pyridoxal -> ADP + Pyridoxal phosphate  (cytosol)

2. ATP:pyridoxal 5'-phosphotransferase, EC 2.7.1.35
   ATP + Pyridoxol -> ADP + Pyridoxine phosphate  (cytosol)

3. ATP:pyridoxal 5'-phosphotransferase, EC 2.7.1.35
   ATP + PM -> ADP + Pyridoxamine phosphate  (cytosol)

4. O-Phospho-4-hydroxy-L-threonine:2-oxoglutarate aminotransferase, EC 2.6.1.52
   2-Oxoglutarate + 4-(Phosphonooxy)-threonine <-> L-Glutamate + 2-Oxo-3-hydroxy-4-phosphobutanoate  (cytosol)

5. O-Phospho-4-hydroxy-L-threonine phospho-lyase (adding water), EC 4.2.3.1
   H2O + 4-(Phosphonooxy)-threonine -> Phosphate + H+ + 4-Hydroxy-L-threonine  (cytosol)

Subsystem: Vitamin B6 metabolism